A KEGG organism pathway
Organism: Homalodisca vitripennis (glassy-winged sharpshooter) (Eukaryotes > Animals > Insects > other Insecta)
Projected from a reference pathway through KEGG orthologs, so not all of it need apply to this organism.

## Reaction sequence 1
Step 1: sn-Glycerol 3-phosphate => 1-Acyl-sn-glycerol 3-phosphate. sn-Glycerol 3-phosphate + Acyl-CoA <=> 1-Acyl-sn-glycerol 3-phosphate + CoA (R00851, EC 2.3.1.15). Catalysed by glycerol-3-phosphate O-acyltransferase 1/2: mino (124359235).
Step 2: 1-Acyl-sn-glycerol 3-phosphate => Phosphatidate. Phosphatidate + CoA <=> 1-Acyl-sn-glycerol 3-phosphate + Acyl-CoA (R02241, EC 2.3.1.51). Catalysed by lysophosphatidate acyltransferase: Agpat1 (124359547), 124359833, 124359835; lysocardiolipin and lysophospholipid acyltransferase: 124362160, 124371769; lysophosphatidic acid acyltransferase / lysophosphatidylinositol acyltransferase: 124357595.
Step 3: Phosphatidate => 1,2-Diacyl-sn-glycerol. Phosphatidate + H2O <=> 1,2-Diacyl-sn-glycerol + Orthophosphate (R02239, EC 3.1.3.4). Catalysed by phospholipid phosphatase: 124354621, 124354830, 124355221; phosphatidate phosphatase LPIN: Lpin (124361846).
Step 4: 1,2-Diacyl-sn-glycerol => Triacylglycerol. Triacylglycerol + CoA <=> 1,2-Diacyl-sn-glycerol + Acyl-CoA (R02251, EC 2.3.1.20). Catalysed by diacylglycerol O-acyltransferase 1: 124364982.

## Reaction sequence 2 (genes listed for only part of it)
Step 1: Triacylglycerol => 1,2-Diacyl-sn-glycerol. Triacylglycerol + H2O <=> 1,2-Diacyl-sn-glycerol + Fatty acid (R02250, EC 3.1.1.3). Catalysed by pancreatic triacylglycerol lipase: 124360286, 124363736, 124367873; pancreatic lipase-related protein 2: 124370878; gastric triacylglycerol lipase: 124357280, 124358103.
Step 2: 1,2-Diacyl-sn-glycerol => 1-Acylglycerol. 1,2-Diacyl-sn-glycerol + H2O <=> 1-Acylglycerol + Fatty acid (R02687, EC 3.1.1.3). Catalysed by pancreatic triacylglycerol lipase: 124360286, 124363736, 124367873; pancreatic lipase-related protein 2: 124370878; gastric triacylglycerol lipase: 124357280, 124358103.
Step 3: 1-Acylglycerol => Glycerol. Reaction R01351. No gene is listed for this step.

## Further reactions
* Glycerol => sn-Glycerol 3-phosphate. ATP + Glycerol <=> ADP + sn-Glycerol 3-phosphate (R00847, EC 2.7.1.30). Catalysed by glycerol kinase: mri (124363499), 124364285, Gk1 (124364558), 124365126, 124371487.
* 1-Acylglycerol => 1-Acyl-sn-glycerol 3-phosphate. ATP + 1-Acylglycerol <=> ADP + 1-Acyl-sn-glycerol 3-phosphate (R02757, EC 2.7.1.94). Catalysed by acylglycerol kinase: 124356906, 124371560.
* 1-Acylglycerol => 1,2-Diacyl-sn-glycerol. Acyl-CoA + 1-Acylglycerol <=> CoA + 1,2-Diacyl-sn-glycerol (R03755, EC 2.3.1.22). Catalysed by 2-acylglycerol O-acyltransferase 2: 124362942; DGAT1/2-independent enzyme synthesizing storage lipids: 124360772.
* 1,2-Diacyl-sn-glycerol => Phosphatidate. ATP + 1,2-Diacyl-sn-glycerol <=> ADP + Phosphatidate (R02240, EC 2.7.1.107). Catalysed by diacylglycerol kinase (ATP): 124354361, rdgA (124357810), 124359916, 124362609.
* 1-Acylglycerol => 1,2-Diacyl-sn-glycerol. 2,3-Dehydroacyl-CoA + 1-Acylglycerol <=> CoA + 1,2-Diacyl-sn-glycerol (R03756, EC 2.3.1.22). Catalysed by 2-acylglycerol O-acyltransferase 2: 124362942; DGAT1/2-independent enzyme synthesizing storage lipids: 124360772.
* Glycerol <=> D-Glyceraldehyde. Glycerol + NAD+ <=> D-Glyceraldehyde + NADH + H+ (R01036, EC 1.1.1.21). Catalysed by aldehyde reductase: 124353059, 124361304, 124361330.
* D-Glyceraldehyde <=> D-Glycerate. D-Glyceraldehyde + NAD+ + H2O <=> D-Glycerate + NADH + H+ (R01752, EC 1.2.1.3). Catalysed by aldehyde dehydrogenase (NAD+): Aldh (124359181), 124359182; aldehyde dehydrogenase family 7 member A1: 124372167, 124374753.
* D-Glycerate => 2-Phospho-D-glycerate. D-Glycerate + ATP <=> 2-Phospho-D-glycerate + ADP (R08572, EC 2.7.1.165). Catalysed by glycerate 2-kinase: 124356845.
* Glycerol <=> D-Glyceraldehyde. Glycerol + NADP+ <=> D-Glyceraldehyde + NADPH + H+ (R01041, EC 1.1.1.2, 1.1.1.21). Catalysed by alcohol dehydrogenase (NADP+): 124353621, 124353622, 124353924, 124354238, 124354461, 124357499, 124357904, 124358352, 124358521, 124358727, 124360758, 124360759, 124360761, 124360765, 124362074, 124362075, 124362076, 124362077, 124362440, 124363637, 124363937, 124363939, 124363940, 124364710, 124364711, 124364713, 124364714, 124364715, 124366059, 124368638, 124368999, 124370043, 124373433, 124373607, 124375085; aldehyde reductase: 124353059, 124361304, 124361330.

The pathway described above: Glycerolipid metabolism - Homalodisca vitripennis (glassy-winged sharpshooter)
KEGG pathway hvi00561
Class: Metabolism > Lipid metabolism

## Modules complete in this genome
* Triacylglycerol biosynthesis (M00089)
